A pathway in Gallus gallus.

Steps of the pathway (the order is not curated; it follows the arrows of the diagram):
1. NADH leads to NAD + Hydrogen (catalysed by NDUFS7:NDUFA4:2xNDUFB4:NDUFS5:NDUFB9:NDUFS1:B9:NDUFB7:NDUFB2:NDUFB1:NDUFS6:KFYI:NDUFV3:NDUFB8:NDUFA8:NDUFAB1:NDUFA5:NDUFB6:NDUFA10:NDUFA9:B14.5a:NDUFC2:NDUFS4:ND4L:NUOMS:NDUFB10:GZMB:NDUFS3:NDUFV2:ND5:ND3:NDUFA2:NDUFS2:NDUFS8:NDUFB5:ND1:NDUFA6:ND6:NDUFA11:CI-51kD:ND4:MT-ND2 complex)
2. ADP + Hydrogen leads to ATP (catalysed by ATP5F1D:ATP5G3:2xATP5MC1:2xATP6:ATP5O:ATP5PB:ATP5L:MT-ATP8:ATP5G2:ATP5PD:ATP6AP1:ATP5E:ATP5I:ATP5B:ATP5S:ATP5PF:ATP6AP2:ATP5J2:ATP5A1Z complex)

Gene products (56): NDUFS7, ATP5F1D, ATP5G3, NDUFA4, NDUFB4, NDUFS5, NDUFB9, NDUFS1, ATP5MC1, NDUFB7, NDUFB2, NDUFB1, ATP6, NDUFS6, NDUFV3, NDUFB8, NDUFA8, NDUFAB1, NDUFA5, NDUFB6, NDUFA10, NDUFA9, ATP5O, B14.5a, ATP5PB, NDUFC2, ATP5L, NDUFS4, ND4L, ATP5G2, NDUFB10, GZMB, ATP5PD, NDUFS3, NDUFV2, ND5, ND3, NDUFA2, NDUFS2, NDUFS8, ATP6AP1, NDUFB5, ATP5E, ATP5I, ATP5B, ND1, ATP5S, ATP5PF, ATP6AP2, ATP5J2, NDUFA6, ND6, NDUFA11, ATP5A1Z, ND4, MT-ND2

Small molecules: NAD (HMDB0000902), NADH (HMDB0001487), ADP (HMDB0001341), ATP (HMDB0000538), Hydrogen (CHEBI:15378)

This is the pathway: Oxidative phosphorylation
Organism: Gallus gallus. WikiPathways WP623.
This pathway was inferred from Homo sapiens pathway WP623.gpml (WP623_r137556) with a 85.0% conversion rate.
Classified as: oxidative phosphorylation pathway

Oxidative phosphorylation is the process in which ATP is formed as a result of the transfer of electrons from NADH or FADH2 to O2 by a series of electron carriers. This process, which takes place in mitochondria, is the major source of ATP in aerobic organisms. Source

Proteins on this pathway have targeted assays available via the CPTAC Assay Portal

Diagram labels: Nicotinamide nucleotide transhydrogenase; ATP synthase
Literature for components:
- ADP: PMID 15869601
- ATP: PMID 15490415
References:
- Mitchell P et al. (1967) Chemiosmotic hypothesis of oxidative phosphorylation. Nature. PMID 4291593
- Crane FL (2001) Biochemical functions of coenzyme Q10. J Am Coll Nutr. PMID 11771674
- Mitchell P (1979) Keilin's respiratory chain concept and its chemiosmotic consequences. Science. PMID 388618
- Dimroth P et al. (2000) Crucial role of the membrane potential for ATP synthesis by F(1)F(o) ATP synthases. J Exp Biol. PMID 10600673
- Schultz BE et al. (2001) Structures and proton-pumping strategies of mitochondrial respiratory enzymes. Annu Rev Biophys Biomol Struct. PMID 11340051
- Tager JM et al. (1966) Chemi-osmotic theory of oxidative phosphorylation. Nature. PMID 4381909
- Rutkowski B et al. (2004) Disturbances of purine nucleotide metabolism in uremia. Semin Nephrol. PMID 15490415
- Rich PR (2003) The molecular machinery of Keilin's respiratory chain. Biochem Soc Trans. PMID 14641005
- Porter RK et al. (1995) Mitochondrial proton conductance and H+/O ratio are independent of electron transport rate in isolated hepatocytes. Biochem J. PMID 7654171
- Mathews FS (1985) The structure, function and evolution of cytochromes. Prog Biophys Mol Biol. PMID 3881803
- Quinton TM et al. (2005) Lipid rafts are required in Galpha(i) signaling downstream of the P2Y12 receptor during ADP-mediated platelet activation. J Thromb Haemost. PMID 15869601